DTDP-L-rhamnose biosynthesis in Paenibacillus elgii

Class: Carbohydrate biosynthesis. Proteins placed by automatic annotation (unreviewed entries).

Member: dTDP-4-dehydrorhamnose 3,5-epimerase (EC 5.1.3.13). Genes: AV654_06230 (A0A161RYJ3)
  dTDP-4-dehydro-6-deoxy-alpha-D-glucose = dTDP-4-dehydro-beta-L-rhamnose [RHEA:16969]
Other members. Genes: AV654_06220 (A0A163SZ82), AV654_27315 (A0A163VP86), AV654_27285 (A0A165QHV2)
